Organism: Filibacter tadaridae. Proteins placed by automatic annotation (unreviewed entries).

Member: 3-hydroxyacyl-CoA dehydrogenase (EC 1.1.1.35). Genes: fadN (FILTAD_02549, A0A3P5XJZ6)
  a (3S)-3-hydroxyacyl-CoA + NAD(+) = a 3-oxoacyl-CoA + NADH + H(+) [RHEA:22432]

Pathway: fatty acid beta-oxidation (lipid metabolism) in Filibacter tadaridae.
